D-ribose degradation in Sinorhizobium glycinis

Class: Carbohydrate metabolism. Proteins placed by automatic annotation (unreviewed entries).

Sub-pathway: D-ribose 5-phosphate from beta-D-ribopyranose
Step 2 of 2: ribokinase (EC 2.7.1.15). Genes: rbsK (AU381_11170, A0A178XXQ2), rbsK (AU381_05030, A0A178Y104)
  D-ribose + ATP = D-ribose 5-phosphate + ADP + H(+) [RHEA:13697]
